Chorismate biosynthesis in Caryophanon tenue

Class: Metabolic intermediate biosynthesis. Proteins placed by automatic annotation (unreviewed entries).

Sub-pathway: chorismate from D-erythrose 4-phosphate and phosphoenolpyruvate
Step 2 of 7: 3-dehydroquinate synthase (EC 4.2.3.4). Genes: aroB (A6M13_07610, A0A1C0Y567)
  7-phospho-2-dehydro-3-deoxy-D-arabino-heptonate = 3-dehydroquinate + phosphate [RHEA:21968]
Step 3 of 7: 3-dehydroquinate dehydratase (EC 4.2.1.10). Genes: aroQ (A6M13_01830, A0A1C0YN52)
  3-dehydroquinate = 3-dehydroshikimate + H2O [RHEA:21096]
Step 4 of 7: shikimate dehydrogenase (NADP(+)) (EC 1.1.1.25). Genes: aroE (A6M13_01255, A0A1C0YMW4)
  shikimate + NADP(+) = 3-dehydroshikimate + NADPH + H(+) [RHEA:17737]
Step 5 of 7: shikimate kinase (EC 2.7.1.71). Genes: aroK (A6M13_01790, A0A1C0YN66)
  shikimate + ATP = 3-phosphoshikimate + ADP + H(+) [RHEA:13121]
Step 6 of 7: 3-phosphoshikimate 1-carboxyvinyltransferase (EC 2.5.1.19). Genes: aroA (A6M13_07630, A0A1C0Y589)
  3-phosphoshikimate + phosphoenolpyruvate = 5-O-(1-carboxyvinyl)-3-phosphoshikimate + phosphate [RHEA:21256]
Step 7 of 7: chorismate synthase (EC 4.2.3.5). Genes: aroC (A6M13_07605, A0A1C0Y547)
  5-O-(1-carboxyvinyl)-3-phosphoshikimate = chorismate + phosphate [RHEA:21020]
